Glutathione biosynthesis in Vreelandella aquamarina

Class: Sulfur metabolism. Proteins placed by automatic annotation (unreviewed entries).

Sub-pathway: glutathione from L-cysteine and L-glutamate
Step 1 of 2: glutamate--cysteine ligase (EC 6.3.2.2). Genes: gshA (HMEPL2_10590, A0A1N6D6C3)
  L-cysteine + L-glutamate + ATP = gamma-L-glutamyl-L-cysteine + ADP + phosphate + H(+) [RHEA:13285]
Step 2 of 2: glutathione synthase (EC 6.3.2.3). Genes: gshB (HMEPL2_24970, A0A6F8XD29)
  gamma-L-glutamyl-L-cysteine + glycine + ATP = glutathione + ADP + phosphate + H(+) [RHEA:13557]
